Organism: Theobroma cacao. Proteins placed by automatic annotation (unreviewed entries).

Sub-pathway: CDP-diacylglycerol from sn-glycerol 3-phosphate
Step 1 of 3: glycerol-3-phosphate 1-O-acyltransferase (EC 2.3.1.15). Genes: TCM_016600 (A0A061G5W9), A0A2K8J129
  sn-glycerol 3-phosphate + an acyl-CoA = a 1-acyl-sn-glycero-3-phosphate + CoA [RHEA:15325]
Step 2 of 3: 1-acylglycerol-3-phosphate O-acyltransferase (EC 2.3.1.51). Genes: TCM_007285 (A0A061E1P3), TCM_024775 (A0A061EY43), TCM_033983 (A0A061FCT2), TCM_040671 (A0A061GS62), TCM_040666 (A0A061GT27), A0A2K8IMF3
  a 1-acyl-sn-glycero-3-phosphate + an acyl-CoA = a 1,2-diacyl-sn-glycero-3-phosphate + CoA [RHEA:19709]
Step 3 of 3: phosphatidate cytidylyltransferase (EC 2.7.7.41). Genes: TCM_005574 (A0A061DV73), TCM_030790 (A0A061F5C8), TCM_030348 (A0A061GI71)
  a 1,2-diacyl-sn-glycero-3-phosphate + CTP + H(+) = a CDP-1,2-diacyl-sn-glycerol + diphosphate [RHEA:16229]

Not placed at a step:
Other members. Genes: TCM_005986 (A0A061DVL2)

Pathway: CDP-diacylglycerol biosynthesis (phospholipid metabolism) in Theobroma cacao.
